MapMan bin: Solute transport > carrier-mediated transport > MOP superfamily > lipid-linked oligosaccharide transporter (RFT)
Species: Musa acuminata
Database: MapMan bin assignment (PLAZA 5.0)
Identifier: 24.2.4.2
Parent bin: Solute transport > carrier-mediated transport > MOP superfamily

Genes assigned to this bin (1):
- Ma11_g05380
